Organism: Solanum lycopersicum
Source: PlantRegMap
Method: promoter motif matches that lie in conserved elements or pass the FunTFBS conservation filter

Targets with a functional binding site (FunTFBS) (106):
Solyc06g068180.2, Solyc03g116780.2, Solyc01g107460.2, Solyc02g069910.1, Solyc07g062300.2, Solyc06g036170.1, Solyc05g012480.2, Solyc03g117290.1, Solyc05g016410.2, Solyc10g008070.2, Solyc02g078230.1, amadh2, Solyc00g027650.1, Solyc11g070170.1, Solyc03g119590.1, Solyc08g007160.2, Solyc12g032930.1, Solyc04g076660.2, Solyc06g072440.2, Solyc04g054420.1, Solyc09g057640.2, Solyc01g100530.2, Solyc10g076720.1, TM29, Solyc06g073960.2,
Solyc01g007880.2, Solyc04g076670.2, Solyc06g053790.2, Solyc08g068100.2, Solyc07g064230.2, TFT1, Solyc04g014570.2, Solyc02g080380.2, Solyc00g286020.1, Solyc03g119070.2, Solyc03g122220.1, Solyc05g052470.2, Solyc03g119600.1, Solyc01g100660.2, Solyc07g052710.1, Solyc09g009770.2, Solyc03g113550.2, Solyc06g050760.1, sumo, Solyc01g087890.2, IAA2, Solyc01g006970.2, ER43, Solyc03g121990.2, Solyc02g081340.2,
Solyc02g093780.1, Solyc01g095980.2, Solyc02g093980.2, Solyc06g082830.2, Solyc11g044470.1, Solyc01g087090.2, Solyc01g090940.2, Solyc06g060380.2, Solyc04g077420.2, Solyc10g078150.1, Solyc02g083620.2, Solyc04g010190.1, WRKY81, Solyc11g068500.1, TBG3, Solyc04g007120.2, Solyc11g066830.1, LE-ACS7, Solyc06g050980.2, Solyc03g093370.1, Solyc09g031720.1, Solyc10g085520.1, Solyc03g006610.2, Solyc06g051520.2, Solyc11g065620.1,
Solyc07g008150.2, Solyc07g045100.1, Solyc11g013000.1, Solyc07g053980.2, Solyc03g116750.2, Solyc11g008020.1, Solyc12g014170.1, MKK4, Solyc01g060100.2, Solyc05g052350.2, Solyc03g007180.1, loxD, Solyc02g064640.2, Solyc05g012500.2, SAP11, Solyc10g018010.1, Solyc05g012990.1, Solyc07g062760.1, Solyc02g077090.2, Solyc09g014790.2, Solyc06g051660.1, Solyc03g117780.2, Solyc01g017380.1, Solyc02g093170.2, Solyc01g108100.2,
Solyc04g079590.2, CBL1, Solyc03g098590.2, GRAS10, SWI3C, Solyc02g079360.1

Targets with a motif in a conserved element (126):
BAM1 csn5 GH3.2 GLK1 LAT61 NITF psaJ SAM1 Solyc00g007260.2 Solyc00g020010.1 Solyc00g020020.2 Solyc00g052530.2 Solyc00g097960.1 Solyc00g244300.1 Solyc01g007440.1 Solyc01g058380.1 Solyc01g068260.2 Solyc01g079680.2 Solyc01g080380.2 Solyc01g080500.2 Solyc01g086920.2 Solyc01g090680.2 Solyc01g090690.2 Solyc01g091690.2 Solyc01g091930.2
Solyc01g091940.2 Solyc01g104480.2 Solyc01g107010.2 Solyc01g108030.2 Solyc01g108720.1 Solyc01g109120.2 Solyc01g109210.2 Solyc02g069120.2 Solyc02g070820.1 Solyc02g071160.2 Solyc02g072020.1 Solyc02g081390.2 Solyc02g083410.2 Solyc02g086100.2 Solyc02g089140.2 Solyc02g089370.2 Solyc02g091550.1 Solyc03g007480.2 Solyc03g025180.2 Solyc03g034270.2 Solyc03g062800.1 Solyc03g063780.1 Solyc03g082920.2 Solyc03g083080.1 Solyc03g096880.2
Solyc03g097320.2 Solyc03g111760.2 Solyc03g112050.2 Solyc03g112720.2 Solyc03g113920.2 Solyc03g115490.1 Solyc03g117680.2 Solyc03g119570.1 Solyc03g120760.2 Solyc04g039760.1 Solyc04g054270.2 Solyc04g072480.2 Solyc04g078620.2 Solyc04g080510.2 Solyc05g009690.2 Solyc05g024260.2 Solyc05g043200.1 Solyc05g052520.2 Solyc05g052880.2 Solyc05g055370.1 Solyc06g005650.2 Solyc06g008350.2 Solyc06g053420.2 Solyc06g060300.1 Solyc06g065890.1
Solyc06g068170.1 Solyc06g075580.2 Solyc07g005120.2 Solyc07g021220.1 Solyc07g041290.1 Solyc07g043270.2 Solyc07g054410.1 Solyc07g055930.2 Solyc08g005020.2 Solyc08g006660.1 Solyc08g022000.1 Solyc08g042130.2 Solyc08g061270.1 Solyc08g065940.2 Solyc08g065950.1 Solyc08g077450.2 Solyc09g005190.1 Solyc09g007460.2 Solyc09g010060.2 Solyc09g010690.2 Solyc09g018450.2 Solyc09g061430.2 Solyc09g064240.2 Solyc10g005270.1 Solyc10g009120.1
Solyc10g045600.1 Solyc10g047300.1 Solyc10g050240.1 Solyc10g055450.1 Solyc10g079590.1 Solyc10g083340.1 Solyc10g083620.1 Solyc10g083920.1 Solyc10g086650.1 Solyc10g086710.1 Solyc11g005950.1 Solyc11g008360.1 Solyc11g010180.1 Solyc11g010190.1 Solyc11g056240.1 Solyc11g056400.1 Solyc11g065930.1 Solyc11g069460.1 Solyc12g013550.1 Solyc12g038200.1 Solyc12g039000.1 Solyc12g042920.1 Solyc12g062580.1 Solyc12g098670.1 Solyc12g099710.1
Solyc12g099890.1

Regulon: Solyc08g060840.1 targets
